AGORA2 Klebsiella pneumoniae ERR2221118: Inositol phosphate metabolism
Organism: Klebsiella pneumoniae ERR2221118
10 reactions and 11 genes.
Reactions are grouped by the subsystem they have in other AGORA2 strains.

1. Myo-Inositol 1-Phosphatase (MI1PP), EC 3.1.3.25
   H2O + 1D-myo-inositol 1-phosphate(2-) → myo-inositol + phosphate  (cytoplasm)
   Genes: ERR2221118.contigs.RAST.CDS.3254 or ERR2221118.contigs.RAST.CDS.2711 or ERR2221118.contigs.RAST.CDS.1564

2. inositol 2 dehydrogenase (INS2D), EC 1.1.1.18
   myo-inositol + NAD+ → 2-Inosose + H+ + NADH  (cytoplasm)
   Genes: ERR2221118.contigs.RAST.CDS.4731 or ERR2221118.contigs.RAST.CDS.293

3. 2-Inosose dehydratase (2INSD), EC 4.2.1.44
   2-Inosose → D-2,3-Diketo 4-deoxy-epi-inositol + H2O  (cytoplasm)
   Genes: ERR2221118.contigs.RAST.CDS.5085 or ERR2221118.contigs.RAST.CDS.571 or ERR2221118.contigs.RAST.CDS.292

4. D-2,3-Diketo 4-deoxy-epi-inositol dehydratase (DKDID), EC 3.7.1
   D-2,3-Diketo 4-deoxy-epi-inositol + H2O → 2-deoxy-5-keto-D-gluconic acid + H+  (cytoplasm)
   Genes: ERR2221118.contigs.RAST.CDS.574

5. 5-deoxy-glucuronate isomerase (EC 5.3.1.-) (5DGCLURI), EC 5.3.1.30
   5-Deoxy glucuronic acid ⇌ 2-deoxy-5-keto-D-gluconic acid  (cytoplasm)
   Genes: ERR2221118.contigs.RAST.CDS.1263

6. 2-Deoxy-5-Keto-D-gluconate kinase (D5KGK), EC 2.7.1.92
   ATP + 2-deoxy-5-keto-D-gluconic acid → ADP + 6-phosphonato-5-dehydro-2-deoxy-D-gluconate(3-) + H+  (cytoplasm)
   Genes: ERR2221118.contigs.RAST.CDS.1263 and ERR2221118.contigs.RAST.CDS.576

7. 2-Deoxy-5-keto-D-gluconate 6-phosphate aldolase (D5KGPA), EC 4.1.2.29
   6-phosphonato-5-dehydro-2-deoxy-D-gluconate(3-) → Dihydroxyacetone phosphate + 3-oxopropanoate  (cytoplasm)

8. D-2,3-Dikety 4-deoxy-epi-inisitol dehydratase (DKDID2), EC 3.7.1.22
   D-2,3-Diketo 4-deoxy-epi-inositol + H2O → 5-Deoxy glucuronic acid + H+  (cytoplasm)
   Genes: ERR2221118.contigs.RAST.CDS.574

9. Myo-Inositol 3-Phosphatase (MI3PP), EC 3.1.3.25
   H2O + 1D-myo-inositol 3-phosphate(2-) → myo-inositol + phosphate  (cytoplasm)
   Genes: ERR2221118.contigs.RAST.CDS.2711 or ERR2221118.contigs.RAST.CDS.1564 or ERR2221118.contigs.RAST.CDS.3254

10. Myo-Inositol 4-Phosphatase (MI4PP), EC 3.1.3.25
   H2O + 1D-myo-inositol 4-phosphate(2-) → myo-inositol + phosphate  (cytoplasm)
   Genes: ERR2221118.contigs.RAST.CDS.3254 or ERR2221118.contigs.RAST.CDS.1564 or ERR2221118.contigs.RAST.CDS.2711